Organism: Chenopodium quinoa
Source: MapMan bin assignment (PLAZA 5.0)

TAF module shared with SAGA/TFIId complexes (16):
AUR62034601, LOC110701175, AUR62029931, AUR62037698, AUR62015100, AUR62000647, AUR62033516, AUR62033567, LOC110720863, AUR62020301, LOC110736497, AUR62015901, AUR62043147, LOC110720451, LOC110721590, LOC110701934

TFIId complex (30):
LOC110732787, LOC110733069, AUR62011833, LOC110689185, LOC110725318, LOC110704995, LOC110683502, LOC110734332, LOC110733085, LOC110711081, AUR62004703, AUR62017649, LOC110739583, LOC110717757, AUR62015527, AUR62038684, LOC110726106, AUR62043806, LOC110712867, AUR62011411, LOC110697022, LOC110738732, AUR62018197, LOC110688226, AUR62032188,
AUR62032745, LOC110717666, AUR62015185, AUR62038185, AUR62038059

SAGA complex (31):
LOC110721141, LOC110717757, AUR62011833, AUR62002337, LOC110738732, LOC110684414, LOC110724807, AUR62000174, AUR62039837, AUR62017824, AUR62024790, LOC110682412, AUR62032265, AUR62032431, LOC110705363, LOC110710478, LOC110733069, AUR62012830, LOC110686044, AUR62001442, LOC110689603, LOC110684251, LOC110706175, LOC110738789, LOC110731223,
LOC110694693, AUR62011952, AUR62041236, LOC110717083, LOC110697476, LOC110739307

MEDIATOR complex (65):
- AUR62001006
- AUR62002298
- AUR62003904
- AUR62004951
- AUR62006902
- AUR62008055
- AUR62011094
- AUR62012686
- AUR62014157
- AUR62015003
- AUR62015392
- AUR62018377
- AUR62018401
- AUR62019164
- AUR62019165
- AUR62019920
- AUR62021042
- AUR62021971
- AUR62023928
- AUR62025661
- AUR62028631
- AUR62030055
- AUR62030412
- AUR62031677
- AUR62032561
- AUR62033714
- AUR62034142
- AUR62036522
- AUR62037792
- AUR62038311
- AUR62040070
- AUR62042262
- LOC110682199 (mediator of RNA polymerase II transcription subunit 30-like)
- LOC110682900 (mediator of RNA polymerase II transcription subunit 13-like)
- LOC110682996 (mediator of RNA polymerase II transcription subunit 20a-like)
- LOC110687787 (cyclin-C1-1-like)
- LOC110687961 (mediator of RNA polymerase II transcription subunit 8-like)
- LOC110689172 (mediator of RNA polymerase II transcription subunit 7a-like)
- LOC110689830 (mediator of RNA polymerase II transcription subunit 28-like)
- LOC110692790 (mediator of RNA polymerase II transcription subunit 34-like)
- LOC110693590 (mediator of RNA polymerase II transcription subunit 16-like)
- LOC110694963 (mediator of RNA polymerase II transcription subunit 33A-like)
- LOC110703422 (cyclin-C1-1-like)
- LOC110706880 (mediator of RNA polymerase II transcription subunit 16-like)
- LOC110710492 (probable mediator of RNA polymerase II transcription subunit 26b)
- LOC110711497 (mediator of RNA polymerase II transcription subunit 6-like)
- LOC110712664 (mediator of RNA polymerase II transcription subunit 23-like)
- LOC110714644 (mediator of RNA polymerase II transcription subunit 12-like)
- LOC110714846 (mediator of RNA polymerase II transcription subunit 15a-like)
- LOC110714847 (mediator of RNA polymerase II transcription subunit 6-like)
- LOC110715749 (mediator of RNA polymerase II transcription subunit 4-like)
- LOC110715804 (mediator of RNA polymerase II transcription subunit 20a-like)
- LOC110717664 (mediator of RNA polymerase II transcription subunit 30-like)
- LOC110718156 (mediator of RNA polymerase II transcription subunit 33A-like)
- LOC110721881 (mediator of RNA polymerase II transcription subunit 4-like)
- LOC110724580 (mediator of RNA polymerase II transcription subunit 11-like)
- LOC110724972 (mediator of RNA polymerase II transcription subunit 33A-like)
- LOC110727915 (mediator of RNA polymerase II transcription subunit 28-like)
- LOC110729158 (mediator of RNA polymerase II transcription subunit 17-like)
- LOC110729641 (mediator of RNA polymerase II transcription subunit 22a-like)
- LOC110730837 (mediator of RNA polymerase II transcription subunit 31-like)
- LOC110731535 (mediator of RNA polymerase II transcription subunit 12-like)
- LOC110732309 (mediator of RNA polymerase II transcription subunit 10b-like)
- LOC110732701 (mediator of RNA polymerase II transcription subunit 34)
- LOC110736652 (cyclin-dependent kinase E-1-like)

MapMan bin: RNA biosynthesis > RNA polymerase II-dependent transcription > transcription co-activation
Identifier: 15.3.4
Parent bin: RNA biosynthesis > RNA polymerase II-dependent transcription
Child terms with annotated genes: RNA biosynthesis > RNA polymerase II-dependent transcription > transcription co-activation > TAF module shared with SAGA/TFIId complexes (16); RNA biosynthesis > RNA polymerase II-dependent transcription > transcription co-activation > TFIId complex (30); RNA biosynthesis > RNA polymerase II-dependent transcription > transcription co-activation > SAGA complex (31); RNA biosynthesis > RNA polymerase II-dependent transcription > transcription co-activation > MEDIATOR complex (65)
